Oxylipin biosynthesis in Lupinus albus

Class: Lipid metabolism. Proteins placed by automatic annotation (unreviewed entries).

Other members. Genes: Lalb_Chr24g0396561 (A0A6A4MZ01), Lalb_Chr24g0396541 (A0A6A4NB10), Lalb_Chr25g0280951 (A0A6A4NB55), Lalb_Chr25g0281001 (A0A6A4NDH5), Lalb_Chr22g0351931 (A0A6A4NE44), Lalb_Chr15g0077221 (A0A6A4NX07), Lalb_Chr13g0294191 (A0A6A4PHR2), Lalb_Chr12g0210071 (A0A6A4PPB2), Lalb_Chr05g0218481 (A0A6A4QHC2), Lalb_Chr04g0261111 (A0A6A4QRV6), Lalb_Chr04g0263291 (A0A6A4QSI3), Lalb_Chr01g0013531 (A0A6A4R6W8), Lalb_Chr01g0023871 (A0A6A4R8T7), Lalb_Chr25g0281531 (A0A6A5M0H5), Lalb_Chr04g0263571 (A0A6A5MG27), Lalb_Chr06g0167631 (A0A6A5N7S3), Lalb_Chr06g0160621 (A0A6A5NF73), Lalb_Chr03g0026191 (A0A6A5PJ77), Lalb_Chr01g0003271 (A0A6A5PMB2)
